One subsystem of Roseitalea-porphyridii (paromita98/RECONSTRUCTION-OF-GENOME-SCALE-METABOLIC-MODEL), a genome-scale metabolic model of Roseitalea porphyridii: 5 reactions.

reaction | equation | compartment | EC | gene rule | PMID
Isopentenyl-diphosphate delta3-delta2-isomerase | Isopentenyldiphosphate <=> DMAPP | cytosol | 5.3.3.2 | - | -
Dimethylallyl-diphosphate:isopentenyl-diphosphate | Isopentenyldiphosphate + DMAPP <=> PPi + H+ + Geranyldiphosphate | cytosol | 2.5.1.1 | - | -
Z-farnesyl diphosphate synthase | H+ + Isopentenyldiphosphate + Geranyldiphosphate => PPi + (2Z,6E)-Farnesyl diphosphate | cytosol | 2.5.1.68 | - | -
(2Z,6E)-farnesyl-diphosphate:isopentenyl-diphosphate farnesylcistransferase (adding 7 isopentenyl units) | 7 Isopentenyldiphosphate + (2Z,6E)-Farnesyl diphosphate => 7 PPi + 9 H+ + (2Z,6Z,10Z,14Z,18Z,22Z,26Z,30Z,34E)-Decaprenyl diphosphate | cytosol | 2.5.1.86 | - | -
Isopentenyl phosphate isomerase | Isopentenyl phosphate <=> DMAP | cytosol | 5.3.3.2 | - | -

Subsystem: mono-trans, poly-cis decaprenyl phosphate biosynthesis